Protein modification > phosphorylation > protein aspartate phosphatase superfamily
Glycine max, MapMan bin assignment (PLAZA 5.0)

Identifier: 18.4.26
Parent bin: Protein modification > phosphorylation
Child terms with annotated genes: Protein modification > phosphorylation > protein aspartate phosphatase superfamily > FCP phosphatase families (30); Protein modification > phosphorylation > protein aspartate phosphatase superfamily > phosphatase (EYA) (2)

Protein modification > phosphorylation > protein aspartate phosphatase superfamily > FCP phosphatase families (30):
LOC100816525, LOC100817297, LOC100785704, LOC100786396, LOC100786602, LOC100800381, LOC100775411, LOC100790196, LOC100809489, LOC100786318, LOC100798665, LOC100803155, LOC100783451, LOC100810756, LOC100813300, LOC100789209, LOC100812010, Glyma.13G225100, LOC100785033, Glyma.14G059000, LOC100819722, LOC100804307, LOC100799803, LOC100811605, LOC100798750,
LOC100806707, LOC100777842, LOC102667366, LOC100814542, LOC100806822

Protein modification > phosphorylation > protein aspartate phosphatase superfamily > phosphatase (EYA) (2):
LOC100791661 LOC100799315
